Purine salvage in Saccharophagus degradans 2-40

Genome GCF_000013665.1 (Gammaproteobacteria); 2 of 5 orthologous groups present.

- XapA, Purine nucleoside phosphorylase (COG0005; EC 2.4.2.1): SDE_RS09375 (WP_011468273.1, 252 aa)
  (1) a purine D-ribonucleoside + phosphate = a purine nucleobase + alpha-D-ribose 1-phosphate. (2) a purine 2'-deoxy-D-ribonucleoside + phosphate = a purine nucleobase + 2-deoxy-alpha-D-ribose 1-phosphate
- HptA, Hypoxanthine-guanine phosphoribosyltransferase (COG0634; EC 2.4.2.8): SDE_RS09370 (WP_011468272.1, 191 aa)
  IMP + diphosphate = hypoxanthine + 5-phospho-alpha-D-ribose 1-diphosphate
Not found in this genome: DeoD (COG0813), Apt (COG0503), Hpt1 (COG2236)
